Organism: Flavobacterium aquaticum. Proteins placed by automatic annotation (unreviewed entries).

Member: ribonucleoside-diphosphate reductase (EC 1.17.4.1). Genes: B0I03_106152 (A0A327YJA3)
  a 2'-deoxyribonucleoside 5'-diphosphate + [thioredoxin]-disulfide + H2O = a ribonucleoside 5'-diphosphate + [thioredoxin]-dithiol [RHEA:23252]
Other members. Genes: B0I03_106153 (A0A327YKK9)

Pathway: DNA replication (genetic information processing) in Flavobacterium aquaticum.
